RNA biosynthesis > RNA polymerase II-dependent transcription > transcription co-activation > MEDIATOR complex > head module > component MED17
Oryza sativa Kitaake, MapMan bin assignment (PLAZA 5.0)

Identifier: 15.3.4.4.1.4
Parent bin: RNA biosynthesis > RNA polymerase II-dependent transcription > transcription co-activation > MEDIATOR complex > head module

Genes assigned to this bin (1):
- OsKitaake12g226300
